Organism: Mycetocola miduiensis. Proteins placed by automatic annotation (unreviewed entries).

Sub-pathway: L-homoserine from L-aspartate
Step 1 of 3: aspartate kinase (EC 2.7.2.4). Genes: SAMN05216219_0185 (A0A1I4YF53)
  L-aspartate + ATP = 4-phospho-L-aspartate + ADP [RHEA:23776]
Step 2 of 3: aspartate-semialdehyde dehydrogenase (EC 1.2.1.11). Genes: asd (SAMN05216219_0184, A0A1I4YEZ1)
  L-aspartate 4-semialdehyde + phosphate + NADP(+) = 4-phospho-L-aspartate + NADPH + H(+) [RHEA:24284]
Step 3 of 3: homoserine dehydrogenase (EC 1.1.1.3). Genes: SAMN05216219_2061 (A0A1I5BRL7)
  L-homoserine + NAD(+) = L-aspartate 4-semialdehyde + NADH + H(+) [RHEA:15757]
  L-homoserine + NADP(+) = L-aspartate 4-semialdehyde + NADPH + H(+) [RHEA:15761]

Sub-pathway: O-acetyl-L-homoserine from L-homoserine
Step 1 of 1: homoserine O-acetyltransferase (EC 2.3.1.31). Genes: metXA (SAMN05216219_2091, A0A1I5BTD3)
  L-homoserine + acetyl-CoA = O-acetyl-L-homoserine + CoA [RHEA:13701]

Pathway: L-methionine biosynthesis via de novo pathway (amino-acid biosynthesis) in Mycetocola miduiensis.
